Pathway: calcium/calmodulin dependent kinase signaling pathway
Species: Heterocephalus glaber
Database: Rat Genome Database Pathway Ontology annotations
Description: The multifunctional calcium/calmodulin-dependent serine/threonine kinases (CAMKs) play important regulatory roles in the cardiac, muscle, nervous and immune tissues. They are represented by CAMK2 whose Ca2+/CaM binding leads to autophosphorylation and activation and the CAMK cascades that depend on an upstream CAMK kinase (CAMKK) for phosphorylation of an 'activation loop' and subsequent activation. CAMK1 and CAMK4 are the two CAMK signaling cascades.
Identifier: PW:0000316
Parent terms: is a calcium/calmodulin dependent signaling pathway; is a serine/threonine-specific kinase mediated signaling pathway
Child terms with annotated genes: calcium/calmodulin dependent kinase 2 signaling pathway (27)
Evidence codes: ISO sequence orthology

Genes annotated directly (1):
- Ednrb (endothelin receptor type B): ISO PMID:15245872

Further genes annotated to more specific terms (27):
- Cacna1c (calcium voltage-gated channel subunit alpha1 C)
- Cacnb2 (calcium voltage-gated channel auxiliary subunit beta 2)
- Cacng2 (calcium voltage-gated channel auxiliary subunit gamma 2)
- Calm1 (calmodulin 1)
- Calm2 (calmodulin 2)
- Calm3 (calmodulin 3)
- Camk2a (calcium/calmodulin dependent protein kinase II alpha)
- Camk2b (calcium/calmodulin dependent protein kinase II beta)
- Camk2g (calcium/calmodulin dependent protein kinase II gamma)
- Camk2n1 (calcium/calmodulin dependent protein kinase II inhibitor 1)
- Camk2n2 (calcium/calmodulin dependent protein kinase II inhibitor 2)
- Dlg1 (discs large MAGUK scaffold protein 1)
- Gria1 (glutamate ionotropic receptor AMPA type subunit 1)
- Grin1 (glutamate ionotropic receptor NMDA type subunit 1)
- Grin2a (glutamate ionotropic receptor NMDA type subunit 2A)
- Grin2b (glutamate ionotropic receptor NMDA type subunit 2B)
- Hdac4 (histone deacetylase 4)
- Hdac5 (histone deacetylase 5)
- LOC101710111 (sodium channel protein type 5 subunit alpha)
- Lrrc7 (leucine rich repeat containing 7)
- Pln (phospholamban)
- Ppm1e (protein phosphatase, Mg2+/Mn2+ dependent 1E)
- Ppm1f (protein phosphatase, Mg2+/Mn2+ dependent 1F)
- Ppp1cc (protein phosphatase 1 catalytic subunit gamma)
- Ppp2ca (protein phosphatase 2 catalytic subunit alpha)
- Ryr2 (ryanodine receptor 2)
- Syngap1 (synaptic Ras GTPase activating protein 1)
